UMP biosynthesis via salvage pathway in Azospirillum lipoferum 4B

Class: Pyrimidine metabolism. Proteins placed by automatic annotation (unreviewed entries).

Sub-pathway: UMP from uracil
Step 1 of 1: uracil phosphoribosyltransferase (EC 2.4.2.9). Genes: upp (AZOLI_2715, G7Z3C1)
  UMP + diphosphate = 5-phospho-alpha-D-ribose 1-diphosphate + uracil [RHEA:13017]
